Organism: Brevundimonas alba. Proteins placed by automatic annotation (unreviewed entries).

Sub-pathway: L-leucine from 3-methyl-2-oxobutanoate
Step 4 of 4: branched-chain-amino-acid transaminase (EC 2.6.1.42). Genes: ilvE (GGQ87_000119, A0A7X6BMX1)
  L-isoleucine + 2-oxoglutarate = (S)-3-methyl-2-oxopentanoate + L-glutamate [RHEA:24801]
  L-leucine + 2-oxoglutarate = 4-methyl-2-oxopentanoate + L-glutamate [RHEA:18321]
  L-valine + 2-oxoglutarate = 3-methyl-2-oxobutanoate + L-glutamate [RHEA:24813]

Pathway: L-leucine biosynthesis (amino-acid biosynthesis) in Brevundimonas alba.
